A KEGG organism pathway
Organism: Ralstonia wenshanensis (Prokaryotes > Bacteria > Betaproteobacteria > Ralstonia)
Genes are placed on KEGG's reference pathway by orthology. The organism may not use every step.
Only part of this genome's gene assignments is listed here.

## Reaction sequence 1
1) Acetyl-CoA + Oxaloacetate <=> Citrate. Citrate + CoA <=> Acetyl-CoA + H2O + Oxaloacetate (R00351, EC 2.3.3.1, 2.3.3.5). Catalysed by citrate synthase: KOL96_14735, gltA (KOL96_17005), KOL96_23425; 2-methylcitrate synthase: prpC (KOL96_04030).
2) Citrate <=> Isocitrate. Citrate <=> cis-Aconitate + H2O (R01325, EC 4.2.1.3). Catalysed by aconitate hydratase: acnA (KOL96_17065); aconitate hydratase 2 / 2-methylisocitrate dehydratase: acnB (KOL96_07800). Then: Isocitrate <=> cis-Aconitate + H2O (R01900, EC 4.2.1.3). Catalysed by aconitate hydratase: acnA; aconitate hydratase 2 / 2-methylisocitrate dehydratase: acnB. Alternatively: Citrate <=> Isocitrate (R01324, EC 4.2.1.3). Catalysed by aconitate hydratase: acnA; aconitate hydratase 2 / 2-methylisocitrate dehydratase: acnB.
3) Isocitrate => 2-Oxoglutarate. Isocitrate + NADP+ <=> Oxalosuccinate + NADPH + H+ (R01899, EC 1.1.1.42). Catalysed by isocitrate dehydrogenase: icd (KOL96_19490). Then: Oxalosuccinate <=> 2-Oxoglutarate + CO2 (R00268, EC 1.1.1.42). Catalysed by isocitrate dehydrogenase: icd. Alternatively: Isocitrate + NADP+ <=> 2-Oxoglutarate + CO2 + NADPH + H+ (R00267, EC 1.1.1.42). Catalysed by isocitrate dehydrogenase: icd.
4) 2-Oxoglutarate + Enzyme N6-(lipoyl)lysine => [Dihydrolipoyllysine-residue succinyltransferase] S-succinyldihydrolipoyllysine. 2-Oxoglutarate + Thiamin diphosphate <=> 3-Carboxy-1-hydroxypropyl-ThPP + CO2 (R00621, EC 1.2.4.2). Catalysed by 2-oxoglutarate dehydrogenase E1 component: KOL96_13550. Then: 3-Carboxy-1-hydroxypropyl-ThPP + Enzyme N6-(lipoyl)lysine <=> [Dihydrolipoyllysine-residue succinyltransferase] S-succinyldihydrolipoyllysine + Thiamin diphosphate (R03316, EC 1.2.4.2). Catalysed by 2-oxoglutarate dehydrogenase E1 component: KOL96_13550. Alternatively: 2-Oxoglutarate + Enzyme N6-(lipoyl)lysine <=> [Dihydrolipoyllysine-residue succinyltransferase] S-succinyldihydrolipoyllysine + CO2 (R01700, EC 1.2.4.2). Catalysed by 2-oxoglutarate dehydrogenase E1 component: KOL96_13550.
5) [Dihydrolipoyllysine-residue succinyltransferase] S-succinyldihydrolipoyllysine <=> Succinyl-CoA + Enzyme N6-(dihydrolipoyl)lysine. Succinyl-CoA + Enzyme N6-(dihydrolipoyl)lysine <=> CoA + [Dihydrolipoyllysine-residue succinyltransferase] S-succinyldihydrolipoyllysine (R02570, EC 2.3.1.61). Catalysed by 2-oxoglutarate dehydrogenase E2 component (dihydrolipoamide succinyltransferase): odhB (KOL96_13555).
6) Enzyme N6-(dihydrolipoyl)lysine <=> Enzyme N6-(lipoyl)lysine. Enzyme N6-(dihydrolipoyl)lysine + NAD+ <=> Enzyme N6-(lipoyl)lysine + NADH + H+ (R07618, EC 1.8.1.4). Catalysed by dihydrolipoyl dehydrogenase: lpdA (KOL96_13560), lpdA (KOL96_15955).
7) Succinyl-CoA <=> Succinate. ATP + Succinate + CoA <=> ADP + Orthophosphate + Succinyl-CoA (R00405, EC 6.2.1.5). Catalysed by succinyl-CoA synthetase alpha subunit: sucD (KOL96_10455); succinyl-CoA synthetase beta subunit: sucC (KOL96_10450). Alternatively: Succinyl-CoA + Acetate <=> Acetyl-CoA + Succinate (R10343, EC 2.8.3.18). Catalysed by succinyl-CoA:acetate CoA-transferase: KOL96_14950.
8) Succinate <=> Fumarate. Quinone + Succinate <=> Hydroquinone + Fumarate (R02164, EC 1.3.5.1). Catalysed by succinate dehydrogenase flavoprotein subunit: KOL96_07215, KOL96_17020; succinate dehydrogenase iron-sulfur subunit: KOL96_06805, KOL96_07210, KOL96_17015; succinate dehydrogenase cytochrome b subunit: sdhC (KOL96_07225), sdhC (KOL96_17030); succinate dehydrogenase membrane anchor subunit: sdhD (KOL96_07220), sdhD (KOL96_17025).
9) Fumarate <=> (S)-Malate. (S)-Malate <=> Fumarate + H2O (R01082, EC 4.2.1.2). Catalysed by fumarate hydratase, class I: KOL96_16790; fumarate hydratase, class II: fumC (KOL96_02345).
10) (S)-Malate <=> Oxaloacetate. (S)-Malate + NAD+ <=> Oxaloacetate + NADH + H+ (R00342, EC 1.1.1.37). Catalysed by malate dehydrogenase: KOL96_17040.

## Reaction sequence 2
1) Pyruvate + Thiamin diphosphate => 2-(alpha-Hydroxyethyl)thiamine diphosphate. Pyruvate + Thiamin diphosphate <=> 2-(alpha-Hydroxyethyl)thiamine diphosphate + CO2 (R00014, EC 1.2.4.1). Catalysed by pyruvate dehydrogenase E1 component subunit alpha: pdhA (KOL96_00955); pyruvate dehydrogenase E1 component subunit beta: KOL96_00960; pyruvate dehydrogenase E1 component: aceE (KOL96_15970), mdeB (KOL96_16405).
2) 2-(alpha-Hydroxyethyl)thiamine diphosphate + Enzyme N6-(lipoyl)lysine <=> [Dihydrolipoyllysine-residue acetyltransferase] S-acetyldihydrolipoyllysine + Thiamin diphosphate (R03270, EC 1.2.4.1). Catalysed by pyruvate dehydrogenase E1 component subunit alpha: pdhA; pyruvate dehydrogenase E1 component subunit beta: KOL96_00960; pyruvate dehydrogenase E1 component: aceE, mdeB.
3) [Dihydrolipoyllysine-residue acetyltransferase] S-acetyldihydrolipoyllysine <=> Acetyl-CoA + Enzyme N6-(dihydrolipoyl)lysine. Acetyl-CoA + Enzyme N6-(dihydrolipoyl)lysine <=> CoA + [Dihydrolipoyllysine-residue acetyltransferase] S-acetyldihydrolipoyllysine (R02569, EC 2.3.1.12). Catalysed by pyruvate dehydrogenase E2 component (dihydrolipoyllysine-residue acetyltransferase): aceF (KOL96_15965).
  Alternative to steps 1-3: Pyruvate => Acetyl-CoA. Pyruvate + CoA + NAD+ <=> Acetyl-CoA + CO2 + NADH + H+ (R00209, EC 1.2.1.104). Catalysed by pyruvate dehydrogenase E1 component subunit alpha: pdhA; pyruvate dehydrogenase E1 component subunit beta: KOL96_00960; pyruvate dehydrogenase E1 component: aceE, mdeB; dihydrolipoyl dehydrogenase: lpdA; pyruvate dehydrogenase E2 component (dihydrolipoyllysine-residue acetyltransferase): aceF.
4) Enzyme N6-(dihydrolipoyl)lysine <=> Enzyme N6-(lipoyl)lysine. Reaction R07618 (lpdA), as in step 6 of reaction sequence 1.

## Further reactions
  Oxaloacetate => Phosphoenolpyruvate. GTP + Oxaloacetate <=> GDP + Phosphoenolpyruvate + CO2 (R00431, EC 4.1.1.32). Catalysed by phosphoenolpyruvate carboxykinase (GTP): KOL96_24420.
  Oxaloacetate => Phosphoenolpyruvate. ITP + Oxaloacetate <=> IDP + Phosphoenolpyruvate + CO2 (R00726, EC 4.1.1.32). Catalysed by phosphoenolpyruvate carboxykinase (GTP): KOL96_24420.

Name of this pathway: Citrate cycle (TCA cycle) - Ralstonia wenshanensis
KEGG pathway rwe00020
Class: Metabolism > Carbohydrate metabolism

## Modules complete in this genome
  Citrate cycle, first carbon oxidation, oxaloacetate => 2-oxoglutarate (M00010)
  Citrate cycle, second carbon oxidation, 2-oxoglutarate => oxaloacetate (M00011)
  Gluconeogenesis, oxaloacetate => fructose-6P (M00003)
  Citrate cycle (TCA cycle, Krebs cycle) (M00009)
  Pyruvate oxidation, pyruvate => acetyl-CoA (M00307)
  Methylcitrate cycle (M00982)
